Histidine metabolism in Actinomyces bowdenii OH5050
Subsystem of AGORA2 Actinomyces bowdenii OH5050, a genome-scale metabolic model of Actinomyces bowdenii OH5050, version 2.01. It holds 10 reactions and 11 genes.

- ATP + 5-Phospho-alpha-D-ribose 1-diphosphate → Diphosphate + 1-(5-Phosphoribosyl)-ATP in the cytosol. ATP phosphoribosyltransferase (EC 2.4.2.17), encoded by Actinomyces_bowdenii_OH5050__.RAST.CDS.1139. MetaNetX MNXR68424.
- H2O + 1-(5-Phosphoribosyl)-ATP → H+ + Diphosphate + 1-(5-Phosphoribosyl)-AMP in the cytosol. phosphoribosyl-ATP pyrophosphatase (EC 3.6.1.31), encoded by Actinomyces_bowdenii_OH5050__.RAST.CDS.1138 and Actinomyces_bowdenii_OH5050__.RAST.CDS.1994. MetaNetX MNXR4426.
- H2O + 1-(5-Phosphoribosyl)-AMP → 1-(5-Phosphoribosyl)-5-[(5-phosphoribosylamino)methylideneamino]imidazole-4-carboxamide in the cytosol. phosphoribosyl-AMP cyclohydrolase (EC 3.5.4.19), encoded by Actinomyces_bowdenii_OH5050__.RAST.CDS.1138 and Actinomyces_bowdenii_OH5050__.RAST.CDS.1994. MetaNetX MNXR4424.
- 1-(5-Phosphoribosyl)-5-[(5-phosphoribosylamino)methylideneamino]imidazole-4-carboxamide ⇌ 5-[(5-phospho-1-deoxyribulos-1-ylamino)methylideneamino]-1-(5-phosphoribosyl)imidazole-4-carboxamide in the cytosol. 1-(5-phosphoribosyl)-5-[(5-phosphoribosylamino)methylideneamino)imidazole-4-carboxamide isomerase (EC 5.3.1.16), encoded by Actinomyces_bowdenii_OH5050__.RAST.CDS.2445. MetaNetX MNXR4439.
- L-glutamine + 5-[(5-phospho-1-deoxyribulos-1-ylamino)methylideneamino]-1-(5-phosphoribosyl)imidazole-4-carboxamide → 5-Amino-1-(5-Phospho-D-ribosyl)imidazole-4-carboxamide + D-erythro-1-(Imidazol-4-yl)glycerol 3-phosphate + L-glutamate + H+ in the cytosol. Imidazole-glycerol-3-phosphate synthase (EC 2.4.2.-), encoded by Actinomyces_bowdenii_OH5050__.RAST.CDS.1999 and Actinomyces_bowdenii_OH5050__.RAST.CDS.2444. MetaNetX MNXR31741.
- D-erythro-1-(Imidazol-4-yl)glycerol 3-phosphate → H2O + 3-(Imidazol-4-yl)-2-oxopropyl phosphate in the cytosol. imidazoleglycerol-phosphate dehydratase (EC 4.2.1.19), encoded by Actinomyces_bowdenii_OH5050__.RAST.CDS.2441. MetaNetX MNXR3090.
- 2-Oxoglutarate + L-Histidinol phosphate ⇌ L-glutamate + 3-(Imidazol-4-yl)-2-oxopropyl phosphate in the cytosol. Histidinol-phosphate aminotransferase (EC 2.6.1.9), encoded by Actinomyces_bowdenii_OH5050__.RAST.CDS.2440 and Actinomyces_bowdenii_OH5050__.RAST.CDS.1373. MetaNetX MNXR31722.
- H2O + L-Histidinol phosphate → L-Histidinol + phosphate in the cytosol. histidinol-phosphatase (EC 3.1.3.15), encoded by Actinomyces_bowdenii_OH5050__.RAST.CDS.533. MetaNetX MNXR2969.
- L-Histidinol + NAD+ ⇌ H+ + L-Histidinal + NADH in the cytosol. L-histidinol:NAD+ oxidoreductase, encoded by Actinomyces_bowdenii_OH5050__.RAST.CDS.2429. MetaNetX MNXR58251.
- H2O + L-Histidinal + NAD+ → 2 H+ + L-histidine + NADH in the cytosol. L-histidinal:NAD+ oxidoreductase, encoded by Actinomyces_bowdenii_OH5050__.RAST.CDS.2429. MetaNetX MNXR59227.